UMP biosynthesis via de novo pathway in Ardenticatena maritima

Class: Pyrimidine metabolism. Proteins placed by automatic annotation (unreviewed entries).

Sub-pathway: (S)-dihydroorotate from bicarbonate
Step 1 of 3: carbamoyl-phosphate synthase (glutamine-hydrolyzing) (EC 6.3.5.5); glutaminase (EC 3.5.1.2). Genes: carA (ARMA_2685, A0A0M8KAU7)
  hydrogencarbonate + L-glutamine + 2 ATP + H2O = carbamoyl phosphate + L-glutamate + 2 ADP + phosphate + 2 H(+) [RHEA:18633]
  L-glutamine + H2O = L-glutamate + NH4(+) [RHEA:15889]
Step 1 of 3: carbamoyl-phosphate synthase (glutamine-hydrolyzing) (EC 6.3.5.5); carbamoyl-phosphate synthase (ammonia) (EC 6.3.4.16). Genes: carB (ARMA_2683, A0A0M9UDQ6)
  hydrogencarbonate + L-glutamine + 2 ATP + H2O = carbamoyl phosphate + L-glutamate + 2 ADP + phosphate + 2 H(+) [RHEA:18633]
  hydrogencarbonate + NH4(+) + 2 ATP = carbamoyl phosphate + 2 ADP + phosphate + 2 H(+) [RHEA:18029]
Step 2 of 3: aspartate carbamoyltransferase (EC 2.1.3.2). Genes: pyrB (ARMA_0711, A0A0M9UBW8)
  carbamoyl phosphate + L-aspartate = N-carbamoyl-L-aspartate + phosphate + H(+) [RHEA:20013]

Sub-pathway: UMP from orotate
Step 2 of 2: orotidine-5'-phosphate decarboxylase (EC 4.1.1.23); orotate phosphoribosyltransferase (EC 2.4.2.10). Genes: pyrE (ARMA_0712, A0A0M8K7Y1)
  orotidine 5'-phosphate + H(+) = UMP + CO2 [RHEA:11596]
  orotidine 5'-phosphate + diphosphate = orotate + 5-phospho-alpha-D-ribose 1-diphosphate [RHEA:10380]

Not placed at a step:
Other members. Genes: pyrD (ARMA_2545, A0A0M8KAK8)
